Pyridoxine 5'-phosphate biosynthesis in Actinocrinis puniceicyclus

Class: Cofactor biosynthesis. Proteins placed by automatic annotation (unreviewed entries).

Sub-pathway: pyridoxine 5'-phosphate from D-erythrose 4-phosphate
Step 3 of 5: phosphoserine transaminase (EC 2.6.1.52). Genes: serC (KGA66_05645, A0A8J7WN66)
  O-phospho-L-serine + 2-oxoglutarate = 3-phosphooxypyruvate + L-glutamate [RHEA:14329]
  4-(phosphooxy)-L-threonine + 2-oxoglutarate = (R)-3-hydroxy-2-oxo-4-phosphooxybutanoate + L-glutamate [RHEA:16573]
